Organism: Homo sapiens
Evidence: text mining, prediction, high-throughput screens or automatic expansion of pathway diagrams; not curated as such by hand

Text-mined or predicted regulation:
FOXA1 (Hepatocyte nuclear factor 3-alpha) regulates transcription of [this gene product] [PAZAR, DoRothEA confidence D; PMID 21572391]
Transcription factors without a cited paper, each regulates transcription of [this gene product]: CTCF, ESR1, FOS, GATA2, GATA3, RUNX1, SOX2, STAT1, TAL1, TFAP2C, TP53 [PAZAR, DoRothEA confidence D]; CXXC4, ZNF207 [ReMap, DoRothEA confidence D]; EGR1 [JASPAR, PAZAR, DoRothEA confidence C]; ETS1 [ARACNe-GTEx, PAZAR, DoRothEA confidence D]

Target: SFMBT2
Identifier: Q5VUG0
Protein name: Scm-like with four MBT domains protein 2